Regulon: LOC103850645 targets
Species: Brassica rapa
Database: PlantRegMap
Method: promoter motif matches that lie in conserved elements or pass the FunTFBS conservation filter

Targets with a functional binding site (FunTFBS) (90):
LOC103827607, LOC103827767, LOC103827975, LOC103828766, LOC103829505, LOC103829946, LOC103829947, LOC103831232, LOC103831557, LOC103831827, LOC103832153, LOC103832494, LOC103833100, LOC103833579, LOC103833811, LOC103834668, LOC103835035, LOC103835328, LOC103835528, LOC103835699, LOC103836983, LOC103837613, LOC103837614, LOC103838237, LOC103839401,
LOC103841175, LOC103841408, LOC103841489, LOC103841834, LOC103841957, LOC103842645, LOC103843206, LOC103843493, LOC103843966, LOC103844193, LOC103844592, LOC103846143, LOC103846377, LOC103846736, LOC103849086, LOC103849568, LOC103850442, LOC103850658, LOC103851131, LOC103851293, LOC103851530, LOC103851870, LOC103852010, LOC103852025, LOC103853494,
LOC103853559, LOC103853836, LOC103853941, LOC103854904, LOC103855228, LOC103855299, LOC103855670, LOC103857073, LOC103857596, LOC103857839, LOC103857982, LOC103858563, LOC103858903, LOC103859014, LOC103859510, LOC103860109, LOC103860424, LOC103860563, LOC103861341, LOC103861434, LOC103861973, LOC103862190, LOC103862831, LOC103863284, LOC103864161,
LOC103866230, LOC103866231, LOC103867536, LOC103868771, LOC103870827, LOC103871157, LOC103871908, LOC103871982, LOC103871983, LOC103872973, LOC103873129, LOC103873408, LOC103874209, LOC103874676, LOC103874975

Targets with a motif in a conserved element (295):
LOC103858824, LOC103865279, LOC103860862, LOC103830278, LOC103866191, LOC103872175, LOC103868546, LOC103857914, LOC103856267, LOC103861423, LOC103832144, LOC103869537, LOC103866482, LOC103832358, LOC103841290, LOC103831312, LOC103869628, LOC103834456, LOC103866973, LOC103846518, LOC103872512, LOC103840631, LOC103862536, LOC103858773, LOC103863457,
LOC103843146, LOC103842607, LOC103866106, LOC103858720, LOC103834508, LOC103830315, LOC103829190, LOC103859493, LOC103834742, LOC103855717, LOC103860268, LOC103875032, LOC103859295, LOC103830437, LOC103842838, LOC103832485, TRNAR-CCU, LOC103834051, LOC103862379, LOC103850405, LOC103846398, LOC103850399, LOC103853100, LOC103868447, LOC103830561,
LOC103847460, LOC103847101, LOC103837012, LOC103838747, LOC103834941, LOC103874104, LOC103843534, LOC103842925, LOC103851686, LOC103871251, LOC103861199, LOC103837261, LOC103857939, LOC103834053, LOC103836015, LOC103843962, LOC103860372, LOC103858885, LOC103834992, LOC103860996, LOC103841056, LOC103866138, LOC103858132, LOC103858351, LOC103863085,
LOC103858891, LOC103837642, LOC103858989, LOC103837219, LOC103874309, LOC103869910, LOC103833297, LOC103864004, LOC103870545, LOC103829784, LOC103852857, LOC103860643, LOC103853261, LOC103855158, LOC103836147, LOC103865266, LOC103853807, LOC103835965, LOC103843010, LOC103854452, LOC103839483, LOC103875264, LOC103865822, LOC103840842, LOC103871727,
LOC103842677, LOC103843416, LOC103836054, LOC103848475, LOC103839514, LOC103846532, LOC103849161, LOC103867820, LOC103857257, LOC103831133, LOC103855005, LOC103858437, LOC103840064, LOC103848249, LOC103865707, LOC103857888, LOC103852548, LOC103864449, LOC103836850, LOC103845517, LOC103852661, LOC103873828, LOC103844785, LOC103842715, LOC103870543,
LOC103837909, LOC103867950, LOC103849438, LOC103855025, LOC103839976, LOC103867182, LOC103829559, LOC103840734, LOC103846522, LOC103871255, LOC103840712, LOC103843347, LOC103842251, LOC103862849, LOC103854283, LOC103855065, LOC103840664, LOC103858009, LOC103847453, LOC103861398, LOC103847328, LOC103830436, LOC103863372, LOC103852198, LOC103861834,
LOC103836451, LOC103868300, LOC103859616, LOC103855932, LOC103856052, LOC103836326, LOC103863411, LOC103843462, LOC103846471, LOC103847106, LOC103828750, LOC103827819, LOC103829846, LOC103846700, LOC103856518, LOC103841010, LOC103845921, LOC103873492, LOC103851321, LOC103868642, LOC103841767, LOC103847420, LOC103857366, LOC103843870, LOC103859774,
LOC103871717, LOC103857952, LOC103834616, LOC103842978, LOC103842558, LOC103861647, LOC103869563, LOC103836377, LOC103854917, LOC103873260, LOC103874354, LOC103852483, LOC103838101, LOC103852866, LOC103847463, LOC103866875, LOC103858887, LOC103835967, LOC103849623, LOC103838823, LOC103834091, LOC103829020, LOC103855420, LOC103831187, LOC103849577,
LOC103852452, LOC103843547, LOC103851032, LOC103874775, LOC103828084, LOC103857597, TRNAP-UGG, LOC103870307, LOC103854831, LOC103832924, TRNAQ-CUG, LOC103868427, LOC103860864, LOC103866314, LOC103844781, LOC103846622, LOC103846676, LOC103871553, LOC103858016, LOC103872294, LOC103843559, LOC103850070, LOC103860026, LOC103832492, LOC103861399,
LOC103846378, LOC103854980, LOC103848419, LOC103866137, LOC103865146, LOC103875265, LOC103866742, LOC103830533, LOC103836130, LOC103874009, LOC103846177, LOC103849739, LOC103840662, LOC103875106, LOC103860795, LOC103837300, TRNAS-AGA, LOC103833650, LOC103836149, LOC103866989, LOC103866627, LOC103861439, LOC103855738, LOC103860247, LOC103841133,
LOC103840632, LOC103829145, LOC103835317, LOC103867886, LOC103859615, LOC103859674, LOC103860604, LOC103832528, LOC103846160, LOC103845297, LOC103834273, LOC103867989, LOC103837915, LOC103840394, LOC103849929, LOC103863503, LOC103847455, LOC103859762, LOC103856909, LOC103857852, LOC103870218, LOC103833480, LOC103842680, LOC103872000, LOC103854501,
LOC103840056, LOC103844049, LOC103839918, LOC103850908, LOC103856943, LOC103872683, LOC103842377, LOC103853556, LOC103859921, LOC103850794, LOC103855225, LOC103851658, TRNAS-UGA, LOC103834629, LOC103853805, LOC103869710, LOC103864054, LOC103867399, LOC103851678, LOC103867059
